Lipoate biosynthesis in Strawberry lethal yellows phytoplasma CPA NZSb11

Genome GCF_000397185.1 (Mycoplasmota); 1 of 3 orthologous groups present.

- LplA, Lipoate-protein ligase A (COG0095; EC 6.3.1.20): SLY_RS01365 (WP_015637853.1, 336 aa)
  L-lysyl-[lipoyl-carrier protein] + (R)-lipoate + ATP = N(6)-[(R)-lipoyl]-L-lysyl-[lipoyl-carrier protein] + AMP + diphosphate + H(+)
Not found in this genome: LipA (COG0320), LipB (COG0321)
